MapMan bin: Lipid metabolism > glycerolipid biosynthesis > phosphatidate > mitochondrial lysophosphatidate biosynthesis > glycerol-3-phosphate acyltransferase (GPAT1-3)
Species: Cucumis sativus L.
Database: MapMan bin assignment (PLAZA 5.0)
Identifier: 5.2.1.3.1
Parent bin: Lipid metabolism > glycerolipid biosynthesis > phosphatidate > mitochondrial lysophosphatidate biosynthesis

Genes assigned to this bin (2):
- CsaV3_7G030150
- CsaV3_6G038110
